Pathway: Autophagy - animal - Glossina fuscipes (tsetse fly)
KEGG pathway gfs04140
Organism: Glossina fuscipes (tsetse fly) (Eukaryotes > Animals > Insects > Diptera)
Projected from a reference pathway through KEGG orthologs, so not all of it need apply to this organism.
Class: Cellular Processes > Transport and catabolism

Autophagy (or macroautophagy) is a cellular catabolic pathway involving in protein degradation, organelle turnover, and non-selective breakdown of cytoplasmic components, which is evolutionarily conserved among eukaryotes and exquisitely regulated. This progress initiates with production of the autophagosome, a double-membrane intracellular structure of reticular origin that engulfs cytoplasmic contents and ultimately fuses with lysosomes for cargo degradation. Autophagy is regulated in response to extra- or intracellular stress and signals such as starvation, growth factor deprivation and ER stress. Constitutive level of autophagy plays an important role in cellular homeostasis and maintains quality control of essential cellular components.

## Interactions and regulation (reference wiring, genes placed by orthology)
- Key: -> activation, -| inhibition, => induced expression, =| repressed expression, --- binding, -+- dissociation, ..> indirect effect, -/- lost interaction, ... state change.
- the complex of 119643360 [IGF1R]/119644342 [IGF1R]/119644348 [IGF1R] + 119633905 [INS]/119643170 [INS]/119645304 [INS] -> chico
- the complex of 119643360 [IGF1R]/119644342 [IGF1R]/119644348 [IGF1R] + 119633905 [INS]/119643170 [INS]/119645304 [INS] -> Ras85D/Ras64B (indirect effect)
- chico -> Pi3K92E/Pi3K21B
- Pi3K92E/Pi3K21B -> Phosphatidylinositol-3,4,5-trisphosphate (phosphorylation)
- Phosphatidylinositol-3,4,5-trisphosphate -> Pdk1
- Pdk1 -> Akt (phosphorylation)
- Akt -| the complex of gig + Tsc1 (phosphorylation)
- the complex of gig + Tsc1 -| Rheb
- Rheb -> the complex of raptor + Tor + Lst8
- the complex of raptor + Tor + Lst8 -> Tap42; S6k
- the complex of raptor + Tor + Lst8 -| Atg1; 119638780 [ATG13] (phosphorylation)
- S6k -| chico (indirect effect)
- Tap42 -> mts
- mts -| Atg1 (dephosphorylation)
- Atg1 -> 119639226 [ATG2]; Atg17; 119638780 [ATG13] (phosphorylation)
- Atg1 --- Atg101
- 119638780 [ATG13] -> Atg9
- 119638780 [ATG13] --- Atg17; Atg101
- 119639226 [ATG2] --- Atg18a/119633802 [WIPI1_2]/119634397 [WDR45]
- Ras85D/Ras64B -> Pdk1 (indirect effect)
- Dsor1 -> rl (phosphorylation)
- rl -> the complex of gig + Tsc1 (phosphorylation)
- raptor --- Tor
- Rab8/Rab39 --- GDP
- Rab8/Rab39 --- GTP
- sima/119640777 [HIF1A] -> BNIP3 (indirect effect)
- BNIP3 -| Rheb
- the complex of RagA-B + RagC-D -> the complex of raptor + Tor + Lst8
- Lst8 --- Tor
- 1-Phosphatidyl-1D-myo-inositol 3-phosphate -> Atg18a/119633802 [WIPI1_2]/119634397 [WDR45]

## Genes
- 119633905: probable insulin-like peptide 5 [K04526]
- 119643170: insulin-like [K04526]
- 119645304: probable insulin-like peptide 3 [K04526]
- 119643360: LOW QUALITY PROTEIN: insulin-like receptor [K05087; EC 2.7.10.1]
- 119644342: LOW QUALITY PROTEIN: insulin-like receptor [K05087; EC 2.7.10.1]
- 119644348: LOW QUALITY PROTEIN: insulin-like receptor [K05087; EC 2.7.10.1]
- chico (119642984): insulin receptor substrate 1 isoform X1 [K16172]
- Pi3K92E (119638878): phosphatidylinositol 4,5-bisphosphate 3-kinase catalytic subunit delta isoform [K00922; EC 2.7.1.153]
- Pi3K21B (119633187): phosphatidylinositol 3-kinase regulatory subunit gamma [K02649]
- Pdk1 (119632139): 3-phosphoinositide-dependent protein kinase 1 isoform X1 [K06276; EC 2.7.11.1]
- Akt (119641533): RAC serine/threonine-protein kinase [K04456; EC 2.7.11.1]
- Ras85D (119642767): ras-like protein 1 [K07827]
- Ras64B (119631365): ras-like protein 2 [K07830]
- Dsor1 (119638140): dual specificity mitogen-activated protein kinase kinase dSOR1 isoform X1 [K04368; EC 2.7.12.2]
- rl (119633046): mitogen-activated protein kinase ERK-A [K04371; EC 2.7.11.24]
- 119640777: protein similar-like [K08268]
- sima (119640887): protein similar [K08268]
- gig (119645213): tuberin [K07207]
- Tsc1 (119642010): hamartin [K07206]
- BNIP3 (119631345): BCL2/adenovirus E1B 19 kDa protein-interacting protein 3 isoform X1 [K15464]
- Rheb (119639134): GTP-binding protein Rheb homolog [K07208]
- raptor (119632577): regulatory-associated protein of mTOR isoform X1 [K07204]
- Tor (119637775): serine/threonine-protein kinase Tor isoform X1 [K07203; EC 2.7.11.1]
- Lst8 (119637143): protein LST8 homolog [K08266]
- S6k (119641678): ribosomal protein S6 kinase beta-2 [K04688; EC 2.7.11.1]
- Tap42 (119633246): immunoglobulin-binding protein 1 [K17606]
- mts (119633440): serine/threonine-protein phosphatase PP2A [K04382; EC 3.1.3.16]
- Atg1 (119632695): serine/threonine-protein kinase unc-51 isoform X1 [K08269; EC 2.7.11.1]
- 119638780: autophagy-related protein 13 homolog [K08331]
- Atg101 (119642480): autophagy-related protein 101 [K19730]
- Atg17 (119639152): RB1-inducible coiled-coil protein 1 [K17589]
- 119639226: autophagy-related protein 2 homolog [K17906]
- 119633802: WD repeat domain phosphoinositide-interacting protein 1 [K17908]
- Atg18a (119637782): WD repeat domain phosphoinositide-interacting protein 2 isoform X1 [K17908]
- 119634397: WD repeat domain phosphoinositide-interacting protein 3 [K22991]
- Atg9 (119644784): autophagy-related protein 9A [K17907]
- Rab8 (119637956): ras-related protein Rab-8A [K07901]
- Rab39 (119644189): ras-related protein Rab-39B [K07925]
- IKKepsilon (119633408): serine/threonine-protein kinase TBK1 [K05410; EC 2.7.11.10]
- Rab1 (119638881): ras-related protein Rab-1A [K07874]
- RagA-B (119642083): ras-related GTP-binding protein [K16185]
- RagC-D (119643464): ras-related GTP-binding protein [K16186]
